Organism: Thermomonas carbonis. Proteins placed by automatic annotation (unreviewed entries).

Sub-pathway: chorismate from D-erythrose 4-phosphate and phosphoenolpyruvate
Step 2 of 7: 3-dehydroquinate synthase (EC 4.2.3.4). Genes: aroB (H9L16_01560, A0A7G9SR78)
  7-phospho-2-dehydro-3-deoxy-D-arabino-heptonate = 3-dehydroquinate + phosphate [RHEA:21968]
Step 3 of 7: 3-dehydroquinate dehydratase (EC 4.2.1.10). Genes: aroQ (H9L16_02850, A0A7G9SRV4)
  3-dehydroquinate = 3-dehydroshikimate + H2O [RHEA:21096]
Step 4 of 7: shikimate dehydrogenase (NADP(+)) (EC 1.1.1.25). Genes: aroE (H9L16_04480, A0A7G9SSM6)
  shikimate + NADP(+) = 3-dehydroshikimate + NADPH + H(+) [RHEA:17737]
Step 6 of 7: 3-phosphoshikimate 1-carboxyvinyltransferase (EC 2.5.1.19). Genes: aroA (H9L16_11560, A0A7G9SN84)
  3-phosphoshikimate + phosphoenolpyruvate = 5-O-(1-carboxyvinyl)-3-phosphoshikimate + phosphate [RHEA:21256]
Step 7 of 7: chorismate synthase (EC 4.2.3.5). Genes: aroC (H9L16_15180, A0A7G9SQ33)
  5-O-(1-carboxyvinyl)-3-phosphoshikimate = chorismate + phosphate [RHEA:21020]

Pathway: chorismate biosynthesis (metabolic intermediate biosynthesis) in Thermomonas carbonis.
